Molybdopterin biosynthesis in Lacrimispora xylanisolvens

Class: Cofactor biosynthesis. Proteins placed by automatic annotation (unreviewed entries).

Member: molybdopterin molybdotransferase (EC 2.10.1.1). Genes: BXY41_104203 (A0A2S6HU92)
  adenylyl-molybdopterin + molybdate = Mo-molybdopterin + AMP + H(+) [RHEA:35047]
Member: GTP 3',8-cyclase (EC 4.1.99.22). Genes: moaA (BXY41_10228, A0A2S6HWG2)
  GTP + AH2 + S-adenosyl-L-methionine = (8S)-3',8-cyclo-7,8-dihydroguanosine 5'-triphosphate + 5'-deoxyadenosine + L-methionine + A + H(+) [RHEA:49576]
Member: cyclic pyranopterin monophosphate synthase (EC 4.6.1.17). Genes: moaC (BXY41_10227, A0A2S6HWF5)
  (8S)-3',8-cyclo-7,8-dihydroguanosine 5'-triphosphate = cyclic pyranopterin phosphate + diphosphate [RHEA:49580]
Other members. Genes: BXY41_10229 (A0A2S6HWQ0)
